Organism: Litorilituus sediminis. Proteins placed by automatic annotation (unreviewed entries).

Other members. Genes: lspA (EMK97_06255, A0A4P6P7L4)

Pathway: lipoprotein biosynthesis (signal peptide cleavage) (protein modification) in Litorilituus sediminis.
